# beta-Lactam resistance - Paraoerskovia sediminicola
KEGG pathway psek01501
Organism: Paraoerskovia sediminicola (Prokaryotes > Bacteria > Actinomycetota > Paraoerskovia)
The steps and any description are KEGG's general ones. This genome's genes are matched to them by orthology.
Class: Human Diseases > Drug resistance: antimicrobial

Interactions and regulation (reference wiring, genes placed by orthology)
  Key: -> activation, -| inhibition, => induced expression, =| repressed expression, --- binding, -+- dissociation, ..> indirect effect, -/- lost interaction, ... state change.
  beta-Lactam antibiotics -| GCM125_31440 [ftsI]
  beta-Lactam antibiotics -> dppB group (dppB, dppD, GCM125_02520 [oppA], GCM125_02500 [oppC]) (indirect effect)
  dppB group -> GCM125_20630 [nagZ] (indirect effect)

Genes
  GCM125_20630: hypothetical protein [K01207; EC 3.2.1.52]
  GCM125_02520: ABC transporter substrate-binding protein [K15580]
  dppB (GCM125_02510): peptide ABC transporter [K15581]
  GCM125_02500: ABC transporter permease [K15582]
  dppD (GCM125_02490): ABC transporter ATP-binding protein [K10823, K15583]
  GCM125_31440: cell division protein FtsI [K03587; EC 3.4.16.4]
